A KEGG organism pathway
Organism: Streptococcus uberis (Prokaryotes > Bacteria > Bacilli > Streptococcus)
The steps and any description are KEGG's general ones. This genome's genes are matched to them by orthology.

## Reactions
1-Acyl-sn-glycerol 3-phosphate => Phosphatidate. Phosphatidate + CoA <=> 1-Acyl-sn-glycerol 3-phosphate + Acyl-CoA (R02241, EC 2.3.1.51). Catalysed by 1-acyl-sn-glycerol-3-phosphate acyltransferase: SUB1246.
Glycerol => sn-Glycerol 3-phosphate. ATP + Glycerol <=> ADP + sn-Glycerol 3-phosphate (R00847, EC 2.7.1.30). Catalysed by glycerol kinase: glpK (SUB1433).
Acyl phosphate + sn-Glycerol 3-phosphate => 1-Acyl-sn-glycerol 3-phosphate. Acyl phosphate + sn-Glycerol 3-phosphate <=> 1-Acyl-sn-glycerol 3-phosphate + Orthophosphate (R12241, EC 2.3.1.275). Catalysed by acyl phosphate:glycerol-3-phosphate acyltransferase: SUB1015.
1,2-Diacyl-sn-glycerol => Phosphatidate. ATP + 1,2-Diacyl-sn-glycerol <=> ADP + Phosphatidate (R02240, EC 2.7.1.107). Catalysed by diacylglycerol kinase (ATP): SUB0659.
Diglucosyldiacylglycerol => Glycerophosphoglycoglycerolipid. Phosphatidylglycerol + Diglucosyldiacylglycerol <=> 1,2-Diacyl-sn-glycerol + Glycerophosphoglycoglycerolipid (R05081, EC 2.7.8.20). Catalysed by lipoteichoic acid synthase: SUB0714.
1,2-Diacyl-sn-glycerol => 1,2-Diacyl-3-alpha-D-glucosyl-sn-glycerol. UDP-glucose + 1,2-Diacyl-sn-glycerol <=> UDP + 1,2-Diacyl-3-alpha-D-glucosyl-sn-glycerol (R10850, EC 2.4.1.337). Catalysed by 1,2-diacylglycerol 3-alpha-glucosyltransferase: SUB0539.
1,2-Diacyl-3-alpha-D-glucosyl-sn-glycerol => alpha-Kojibiosyldiacylglycerol. UDP-glucose + 1,2-Diacyl-3-alpha-D-glucosyl-sn-glycerol <=> UDP + alpha-Kojibiosyldiacylglycerol (R05164, EC 2.4.1.208). Catalysed by 1,2-diacylglycerol-3-alpha-glucose alpha-1,2-glucosyltransferase: SUB0538.
alpha-Kojibiosyldiacylglycerol => Glycerophosphoglycoglycerolipid. Phosphatidylglycerol + alpha-Kojibiosyldiacylglycerol <=> 1,2-Diacyl-sn-glycerol + Glycerophosphoglycoglycerolipid (R10849, EC 2.7.8.20). Catalysed by lipoteichoic acid synthase: SUB0714.
Glycerone => Glycerone phosphate. Phosphoenolpyruvate + Glycerone <=> Pyruvate + Glycerone phosphate (R01012, EC 2.7.1.121). Catalysed by phosphoenolpyruvate---glycerone phosphotransferase subunit DhaK: SUB0543; phosphoenolpyruvate---glycerone phosphotransferase subunit DhaL: SUB0544; phosphoenolpyruvate---glycerone phosphotransferase subunit DhaM: SUB0545.
D-Glycerate => 2-Phospho-D-glycerate. D-Glycerate + ATP <=> 2-Phospho-D-glycerate + ADP (R08572, EC 2.7.1.165). Catalysed by glycerate 2-kinase: SUB1728.
Acyl-[acyl-carrier protein] => Acyl phosphate. Acyl-[acyl-carrier protein] + Orthophosphate <=> Acyl phosphate + Acyl-carrier protein (R12240, EC 2.3.1.274). Catalysed by phosphate acyltransferase: plsX (SUB0023).

The pathway described above: Glycerolipid metabolism - Streptococcus uberis
KEGG pathway sub00561
Class: Metabolism > Lipid metabolism
